Path2Models BMID000000141258: genome-scale metabolic model of Ustilago maydis (strain 521 / FGSC 9021)
Generated automatically from KEGG and MetaCyc with the SuBliMinaL Toolbox for the Path2Models project (PMID 24180668). The file also holds 1122 placeholder transport steps without genes, one for each metabolite, which are not listed.

The model has 1077 reactions, 2186 metabolites and 603 genes. Metabolites by compartment: intracellular 1077, extracellular 1076, biomass 33.
The model assigns no subsystems; reactions are grouped by the KEGG pathway of their KEGG reaction, so a group may be only a fragment of its pathway. Arrows are two-way because the pipeline did not curate directions.

Subsystems (reactions, genes):
- Purine metabolism: 75, 77
- Pyrimidine metabolism: 50, 55
- Fatty acid biosynthesis: 44, 10
- Arginine and proline metabolism: 42, 33
- Glycolysis / Gluconeogenesis: 39, 39
- Pyruvate metabolism: 37, 37
- Glycine, serine and threonine metabolism: 34, 28
- Glycerophospholipid metabolism: 34, 23
- Valine, leucine and isoleucine degradation: 33, 33
- Fatty acid degradation: 32, 25
- Fatty acid elongation: 31, 20
- Cysteine and methionine metabolism: 31, 21
- Amino sugar and nucleotide sugar metabolism: 29, 28
- Tryptophan metabolism: 29, 22
- Alanine, aspartate and glutamate metabolism: 27, 22
- Citrate cycle (TCA cycle): 26, 28
- Carbon fixation pathways in prokaryotes: 26, 40
- Starch and sucrose metabolism: 25, 26
- Phenylalanine, tyrosine and tryptophan biosynthesis: 25, 15
- Reactions with no subsystem: 24, 33
- One carbon pool by folate: 24, 13
- Methane metabolism: 23, 27
- Valine, leucine and isoleucine biosynthesis: 22, 10
- Aminoacyl-tRNA biosynthesis: 22, 32
- Butanoate metabolism: 21, 34
- Glutathione metabolism: 21, 21
- Biosynthesis of unsaturated fatty acids: 21, 12
- Inositol phosphate metabolism: 20, 14
- Folate biosynthesis: 20, 12
- Pentose phosphate pathway: 19, 19
- Propanoate metabolism: 19, 17
- N-Glycan biosynthesis: 19, 19
- Carbon fixation in photosynthetic organisms: 18, 17
- Steroid biosynthesis: 17, 10
- Fructose and mannose metabolism: 16, 18
- Galactose metabolism: 16, 13
- Glyoxylate and dicarboxylate metabolism: 16, 21
- Lysine degradation: 16, 26
- Terpenoid backbone biosynthesis: 15, 13
- Porphyrin and chlorophyll metabolism: 15, 13
- Tyrosine metabolism: 14, 14
- Arachidonic acid metabolism: 13, 8
- Sulfur metabolism: 12, 9
- Cyanoamino acid metabolism: 12, 7
- Nitrogen metabolism: 12, 11
- Glycerolipid metabolism: 12, 12
- Lysine biosynthesis: 12, 10
- Pantothenate and CoA biosynthesis: 12, 13
- beta-Alanine metabolism: 12, 16
- Histidine metabolism: 12, 13
- Phenylalanine metabolism: 11, 13
- Sphingolipid metabolism: 10, 6
- Nicotinate and nicotinamide metabolism: 10, 7
- Various types of N-glycan biosynthesis: 9, 11
- Vitamin B6 metabolism: 9, 4
- Pentose and glucuronate interconversions: 8, 10
- Ether lipid metabolism: 8, 7
- alpha-Linolenic acid metabolism: 8, 5
- Riboflavin metabolism: 8, 10
- Chloroalkane and chloroalkene degradation: 8, 12
- Ubiquinone and other terpenoid-quinone biosynthesis: 7, 5
- Biotin metabolism: 7, 5
- Geraniol degradation: 7, 6
- Benzoate degradation: 6, 8
- Caffeine metabolism: 6, 2
- Taurine and hypotaurine metabolism: 6, 9
- Selenocompound metabolism: 6, 6
- Isoquinoline alkaloid biosynthesis: 5, 5
- Glycosylphosphatidylinositol(GPI)-anchor biosynthesis: 5, 6
- Thiamine metabolism: 5, 3
- Carotenoid biosynthesis: 5, 2
- Ascorbate and aldarate metabolism: 4, 6
- Synthesis and degradation of ketone bodies: 4, 4
- Styrene degradation: 4, 5
- Tropane, piperidine and pyridine alkaloid biosynthesis: 4, 4
- Streptomycin biosynthesis: 4, 5
- Lipoic acid metabolism: 4, 2
- Steroid hormone biosynthesis: 4, 1
- Phenylpropanoid biosynthesis: 4, 2
- D-Glutamine and D-glutamate metabolism: 3, 5
- Glucosinolate biosynthesis: 3, 2
- D-Arginine and D-ornithine metabolism: 3, 1
- Other types of O-glycan biosynthesis: 3, 4
- Sesquiterpenoid and triterpenoid biosynthesis: 3, 2
- Primary bile acid biosynthesis: 3, 2
- Aminobenzoate degradation: 2, 2
- C5-Branched dibasic acid metabolism: 2, 3
- Novobiocin biosynthesis: 2, 4
- Caprolactam degradation: 2, 4
- Glycosaminoglycan degradation: 2, 1
- Linoleic acid metabolism: 2, 4
- Glycosphingolipid biosynthesis - ganglio series: 2, 1
- Chlorocyclohexane and chlorobenzene degradation: 2, 2
- Polycyclic aromatic hydrocarbon degradation: 2, 3
- Retinol metabolism: 2, 3
- Atrazine degradation: 1, 1
- Betalain biosynthesis: 1, 1
- Indole alkaloid biosynthesis: 1, 1
- Tetracycline biosynthesis: 1, 1
- Aflatoxin biosynthesis: 1, 1
- Fluorobenzoate degradation: 1, 1
- Dioxin degradation: 1, 3
- Naphthalene degradation: 1, 3
- Butirosin and neomycin biosynthesis: 1, 2
- Biosynthesis of ansamycins: 1, 1
- Limonene and pinene degradation: 1, 4

Biomass reaction BIOMASS_REACTION: glycine + L-tyrosine zwitterion + L-aspartate(1-) + L-lysinium(1+) + L-threonine zwitterion + L-isoleucine zwitterion + L-leucine zwitterion + L-valine zwitterion + L-argininium(1+) + L-asparagine zwitterion + glutamate(1-) + L-glutamine zwitterion + L-proline + L-histidine zwitterion + L-alanine zwitterion + L-serine + L-cysteine zwitterion + L-methionine zwitterion + L-phenylalanine + L-tryptophan zwitterion + AMP + GMP(3-) + CMP + UMP(2-) + dAMP + dGMP(2-) + dCMP(2-) + dTMP + glycogen + ATP => ADP + phosphate + biomass